Peptidoglycan biosynthesis in Microbacterium paludicola

Class: Cell wall biogenesis. Proteins placed by automatic annotation (unreviewed entries).

Member: D-alanine--D-alanine ligase (EC 6.3.2.4). Genes: ddl (E4U02_00050, A0A4Y9FYF9)
  2 D-alanine + ATP = D-alanyl-D-alanine + ADP + phosphate + H(+) [RHEA:11224]
Member: UDP-N-acetylmuramate dehydrogenase (EC 1.3.1.98). Genes: murB (E4U02_05815, A0A4Y9FWY7)
  UDP-N-acetyl-alpha-D-muramate + NADP(+) = UDP-N-acetyl-3-O-(1-carboxyvinyl)-alpha-D-glucosamine + NADPH + H(+) [RHEA:12248]
Member: glutamate racemase (EC 5.1.1.3). Genes: murI (E4U02_02880, A0A4Y9G0R9)
  L-glutamate = D-glutamate [RHEA:12813]
Member: UDP-N-acetylmuramoyl-L-alanine--D-glutamate ligase (EC 6.3.2.9). Genes: murD (E4U02_02635, A0A4Y9FZU4)
  UDP-N-acetyl-alpha-D-muramoyl-L-alanine + D-glutamate + ATP = UDP-N-acetyl-alpha-D-muramoyl-L-alanyl-D-glutamate + ADP + phosphate + H(+) [RHEA:16429]
Member: UDP-N-acetylglucosamine 1-carboxyvinyltransferase (EC 2.5.1.7). Genes: murA (E4U02_00035, A0A4Y9G0I8)
  phosphoenolpyruvate + UDP-N-acetyl-alpha-D-glucosamine = UDP-N-acetyl-3-O-(1-carboxyvinyl)-alpha-D-glucosamine + phosphate [RHEA:18681]
Member: UDP-N-acetylmuramate--L-alanine ligase (EC 6.3.2.8). Genes: murC (E4U02_02650, A0A4Y9FYJ2)
  UDP-N-acetyl-alpha-D-muramate + L-alanine + ATP = UDP-N-acetyl-alpha-D-muramoyl-L-alanine + ADP + phosphate + H(+) [RHEA:23372]
Member: UDP-N-acetylmuramoyl-tripeptide--D-alanyl-D-alanine ligase (EC 6.3.2.10). Genes: murF (E4U02_02625, A0A4Y9FXY7)
  D-alanyl-D-alanine + UDP-N-acetyl-alpha-D-muramoyl-L-alanyl-gamma-D-glutamyl-meso-2,6-diaminopimelate + ATP = UDP-N-acetyl-alpha-D-muramoyl-L-alanyl-gamma-D-glutamyl-meso-2,6-diaminopimeloyl-D-alanyl-D-alanine + ADP + phosphate + H(+) [RHEA:28374]
Member: phospho-N-acetylmuramoyl-pentapeptide-transferase (EC 2.7.8.13). Genes: mraY (E4U02_02630, A0A4Y9FZ06)
  UDP-N-acetyl-alpha-D-muramoyl-L-alanyl-gamma-D-glutamyl-meso-2,6-diaminopimeloyl-D-alanyl-D-alanine + di-trans,octa-cis-undecaprenyl phosphate = di-trans,octa-cis-undecaprenyl diphospho-N-acetyl-alpha-D-muramoyl-L-alanyl-D-glutamyl-meso-2,6-diaminopimeloyl-D-alanyl-D-alanine + UMP [RHEA:28386]
Member: undecaprenyldiphospho-muramoylpentapeptide beta-N-acetylglucosaminyltransferase (EC 2.4.1.227). Genes: murG (E4U02_02645, A0A4Y9FXN0)
  di-trans,octa-cis-undecaprenyl diphospho-N-acetyl-alpha-D-muramoyl-L-alanyl-D-glutamyl-meso-2,6-diaminopimeloyl-D-alanyl-D-alanine + UDP-N-acetyl-alpha-D-glucosamine = di-trans,octa-cis-undecaprenyl diphospho-[N-acetyl-alpha-D-glucosaminyl-(1->4)]-N-acetyl-alpha-D-muramoyl-L-alanyl-D-glutamyl-meso-2,6-diaminopimeloyl-D-alanyl-D-alanine + UDP + H(+) [RHEA:31227]
Other members. Genes: E4U02_13520 (A0A4Y9FPW5), E4U02_13420 (A0A4Y9FST9), E4U02_13230 (A0A4Y9FTA7), murE (E4U02_05620, A0A4Y9FW72)
